Organism: Cucumis sativus
Source: CucumberCyc enzyme list, placed on PMN pathways by enzyme name (computationally predicted pathway/genome database)

Reactions in order:
1. NAD+ + NADPH <=> NADH + NADP+ (EC 1.6.1.2, 1.6.1.1, 1.6.1.3)
   no enzyme is linked to this step in the database
   follows step 3
2. NAD+ + ATP => H+ + NADP+ + ADP (EC 2.7.1, 2.7.1.23)
   enzyme: NAD kinase, encoded by Cucsa.328150, Cucsa.143470, Cucsa.273630
   follows step 3
3. NADP+ + H2O => NAD+ + phosphate (EC 3.1.3.108; location: periplasm (sensu Gram-negative Bacteria), cytosol)
   no enzyme is linked to this step in the database
   follows step 1
4. 4 H+ [out] + NAD+ [in] + a ubiquinol <=> 5 H+ [in] + NADH [in] + a ubiquinone (EC 7.1.1.2; location: inner membrane (sensu Gram-negative Bacteria))
   enzyme: NADH:ubiquinone oxidoreductase (H+-transporting), encoded by Cucsa.115450, Cucsa.307830, CUCSA.307830, Cucsa.307900, Cucsa.121450, CUCSA.121450, Cucsa.049000, Cucsa.316120, Cucsa.319850, Cucsa.130750, Cucsa.059960, Cucsa.232020, Cucsa.330490, Cucsa.337250, Cucsa.240550, Cucsa.075680, Cucsa.245570, Cucsa.245610, Cucsa.245680, Cucsa.245810, Cucsa.245850, Cucsa.347710, Cucsa.348830, Cucsa.350320, Cucsa.353260, Cucsa.164380, Cucsa.383170, Cucsa.157240, Cucsa.096070, Cucsa.391100, Cucsa.097150, Cucsa.395550, Cucsa.277120, Cucsa.180500, Cucsa.280300, Cucsa.103250, Cucsa.106460, Cucsa.108250, Cucsa.108610, Cucsa.290660, Cucsa.111820
   enzyme: NADH:ubiquinone oxidoreductase, encoded by Cucsa.045930, Cucsa.119590, Cucsa.126270, Cucsa.139300, Cucsa.147950, Cucsa.353760, Cucsa.282760
5. NADH + ATP => H+ + NADPH + ADP (EC 2.7.1, 2.7.1.86)
   no enzyme is linked to this step in the database
   follows step 6
6. NADPH + H2O => NADH + phosphate (EC 3.1.3)
   no enzyme is linked to this step in the database
   follows step 4

Genes (51): Cucsa.328150, Cucsa.143470, Cucsa.273630, Cucsa.115450, Cucsa.045930, Cucsa.119590, Cucsa.307830, CUCSA.307830, Cucsa.307900, Cucsa.121450, CUCSA.121450, Cucsa.049000, Cucsa.126270, Cucsa.316120, Cucsa.319850, Cucsa.130750, Cucsa.059960, Cucsa.232020, Cucsa.330490, Cucsa.337250, Cucsa.139300, Cucsa.240550, Cucsa.075680, Cucsa.245570, Cucsa.245610, Cucsa.245680, Cucsa.245810, Cucsa.245850, Cucsa.147950, Cucsa.347710, Cucsa.348830, Cucsa.350320, Cucsa.353260, Cucsa.353760, Cucsa.164380, Cucsa.383170, Cucsa.157240, Cucsa.096070, Cucsa.391100, Cucsa.097150, Cucsa.395550, Cucsa.277120, Cucsa.180500, Cucsa.280300, Cucsa.103250, Cucsa.282760, Cucsa.106460, Cucsa.108250, Cucsa.108610, Cucsa.290660, Cucsa.111820

The pathway described above is: NAD/NADH phosphorylation and dephosphorylation

Identifier: PWY-5083
Pathway class: NAD Metabolism
Linked pathways: NAD+ -> NAD de novo biosynthesis I (from aspartate)
Evidence in the reference record: computational

Summary (from the reference record of this pathway):
General Background The pyridine nucleotides coenzymes NAD and NADP are omnipresent in all living organisms and are involved in a vast amount of reactions with an enormous variety of corresponding enzymes (>17% of all classified enzymes). The majority of these enzymes exhibit absolute stereospecificity, and use the coenzymes as acceptors for a hydride ion (H-) or an equivalent thereof originating from the reaction substrate. In most cases there is a specific interaction between the enzyme and the coenzyme, causing a change in the coenzyme stereochemistry. Based on this fact the pyridine nucleotide coenzymes are sometimes referred to as "cosubstrates" [PMID 3157549]. The dynamics and regulative aspects of both phosphorylation and desphosphorylation of NAD and NADH are not well understood. Whereas the importance of e.g. NAD(H) and NADP(H) is obvious through their close involvement in energy metabolism and reductive biosynthesis, their interconversion and the role of some of the participating enzymes requires further research. About This Pathway NAD kinases are found in all organisms indicating a crucial role for this enzyme. The enzymes have been discussed in the context of maintaining a physiological balance of reactive oxygen species (ROS) generated in mitochondria [PMID 15247403], where significant changes in the NADP+/NAD+ ratio arte observed upon oxidative stress [PMID 11337409]. On the other side a novel NADH kinase has been identified in Arabidopsis which is not associated with mitochondria and related metabolic processes. This NADH kinase has been discussed in connection with an increased metabolic flexibility of nicotinamide metabolism by uncoupling NADP+ synthesis from the redox status of the corresponding pool. However, further research is required to precisely describe its physiological role in the cell [PMID 15347288]. The interconversion of NAD+ to NAD(H) can be performed by two enzymes that are included in this pathway, the NAD(P) transhydrogenase (E.C. 1.6.1.1) where another pyridine nucleotide redox carrier is the acceptor of the hydride ion [PMID 10548498], and the NADH-ubiquinone oxidoreductase (E.C. 1.6.5.3), (also referred to as complex I), which couples oxidation of NAD(H) to the reduction of ubiquinone (and vice versa) [PMID 12837548]. The hydrolysis of NADP and NADPH in plants is carried out by corresponding phosphatases in dependence on the plant developmental stages and metabolic requirements. The NADP phosphatase activity correlates with the dormancy state of Avena sativa caryopses being involved in the maintenance of steady ratios of NADP and NADPH during seed imbibition, in spite of likewise increased NAD kinase activities [PMID 10944152]. While all of the processes and reactions mentioned so far are universal, the last two enzymes in this pathway have been described only in certain eukaryotic organisms. NADH kinase has been described only in green plants and several yeast species [PMID 15347288, 642063, 642066], and NADPH phosphatase was described only in Zea mays [PMID 16658848].
